A KEGG organism pathway
Organism: Cebidichthys violaceus (monkeyface prickleback) (Eukaryotes > Animals > Fishes > other Teleostei)
Genes are placed on KEGG's reference pathway by orthology. The organism may not use every step.

Genes
- fap (137867415): (RefSeq) dipeptidyl peptidase 4 [K01278; EC 3.4.14.5]
- 137879052: dipeptidyl peptidase 4-like [K01278; EC 3.4.14.5]
- 137892150: melanoma receptor tyrosine-protein kinase-like [K04361; EC 2.7.10.1]
- 137892156: melanoma receptor tyrosine-protein kinase isoform X1 [K04361; EC 2.7.10.1]
- egfra (137892441): (RefSeq) epidermal growth factor receptor [K04361; EC 2.7.10.1]
- cldn18 (137865876): claudin-18 [K06087]
- cldn5a (137867295): claudin 5a [K06087]
- cldn15lb (137867465): claudin 15-like b [K06087]
- cldn10c (137868190): claudin-10 [K06087]
- cldn10l2 (137868191): claudin 10-like 2 [K06087]
- 137868193: claudin-10-like [K06087]
- 137868625: claudin-23-like [K06087]
- 137870294: claudin-19-like [K06087]
- cldn35 (137872841): claudin-4 [K06087]
- 137874596: claudin-6-like [K06087]
- 137875396: claudin-8-like [K06087]
- 137876471: claudin-4-like [K06087]
- 137876472: claudin-4-like [K06087]
- 137876478: claudin-4-like [K06087]
- 137878940: claudin-34-like [K06087]
- cldn10d (137878979): claudin-10 [K06087]
- 137880300: claudin-20 [K06087]
- 137882290: claudin-9-like [K06087]
- cldn23l (137884558): claudin-23 [K06087]
- cldni (137885590): claudin i [K06087]
- cldn15a (137885978): claudin-15a [K06087]
- cldn1 (137892847): claudin-1 [K06087]
- oclna (137869182): occludin [K06088]
- si:ch73-61d6.3 (137870369): occludin [K06088]
- hspg2 (137889177): basement membrane-specific heparan sulfate proteoglycan core protein [K06255]
- 137886725: CD63 antigen [K06497]
- cd63 (137889146): CD63 antigen [K06497]
- 137886892: CD81 antigen-like [K06508]
- lamp1b (137868287): lysosomal-associated membrane protein 1/2 [K06528]
- lamp2 (137875658): lysosomal-associated membrane protein 1/2 [K06528]
- lamp1a (137887307): lysosomal-associated membrane protein 1/2 [K06528]
- epcam (137875015): epithelial cell adhesion molecule [K06737]
- tsg101a (137881482): ESCRT-I complex subunit TSG101 [K12183]
- vps4a (137881796): vacuolar protein-sorting-associated protein 4 [K12196]
- 137883840: vacuolar protein-sorting-associated protein 4 [K12196]
- vps4b (137892698): vacuolar protein-sorting-associated protein 4 [K12196]
- 137876622: charged multivesicular body protein 1b [K12197]
- chmp1a (137881045): charged multivesicular body protein 1a [K12197]
- pdcd6ip (137886168): programmed cell death 6-interacting protein [K12200]
- ldlra (137878733): low-density lipoprotein receptor [K12473]
- ldlrb (137884880): low-density lipoprotein receptor [K12473]
- scarb1 (137869155): scavenger receptor class B, member 1 [K13885]
- 137870765: hepatic sodium/bile acid cotransporter-like [K14341]
- 137870766: hepatic sodium/bile acid cotransporter-like [K14341]
- chmp7 (137867512): charged multivesicular body protein 7 [K15053]
- ist1 (137874212): vacuolar protein sorting-associated protein IST1 [K19476]
- tgoln2 (137867152): trans-Golgi network integral membrane protein [K27870]

This pathway is Virion - Hepatitis viruses - Cebidichthys violaceus (monkeyface prickleback).
KEGG pathway cve03272
Class: Genetic Information Processing > Information processing in viruses
